Selenocompound metabolism - Clinocottus analis (woolly sculpin)
KEGG pathway cana00450
Organism: Clinocottus analis (woolly sculpin) (Eukaryotes > Animals > Fishes > other Teleostei)
Projected from a reference pathway through KEGG orthologs, so not all of it need apply to this organism.
Class: Metabolism > Metabolism of other amino acids

Reactions:
  L-Selenocysteine => L-Alanine + Hydrogen selenide. L-Selenocysteine + Reduced acceptor <=> Hydrogen selenide + L-Alanine + Acceptor (R03599, EC 4.4.1.16). Catalysed by selenocysteine lyase: scly (137794605).
  Hydrogen selenide => Selenophosphoric acid. ATP + Hydrogen selenide + H2O <=> AMP + Selenophosphoric acid + Orthophosphate (R03595, EC 2.7.9.3). Catalysed by selenide, water dikinase: sephs3 (137801134), sephs1 (137804448).
  O-Phosphoseryl-tRNA(Sec) + Selenophosphoric acid => L-Selenocysteinyl-tRNA(Sec). O-Phosphoseryl-tRNA(Sec) + Selenophosphoric acid + H2O <=> L-Selenocysteinyl-tRNA(Sec) + 2 Orthophosphate (R08224, EC 2.9.1.2). Catalysed by O-phospho-L-seryl-tRNASec:L-selenocysteinyl-tRNA synthase: sepsecs (137792223).
  Selenate => Adenylyl selenate. ATP + Selenate <=> Diphosphate + Adenylyl selenate (R04929, EC 2.7.7.4). Catalysed by 3'-phosphoadenosine 5'-phosphosulfate synthase: 137779737, papss1 (137792850).
  Se-Methyl-L-selenocysteine => Methaneselenol. Se-Methyl-L-selenocysteine + H2O <=> Pyruvate + Ammonia + Methaneselenol (R09366, EC 4.4.1.1, 4.4.1.13). Catalysed by kynurenine---oxoglutarate transaminase / cysteine-S-conjugate beta-lyase / glutamine---phenylpyruvate transaminase: 137793714; cystathionine gamma-lyase: 137794740.
  Se-Methyl-L-selenocysteine => Methylselenopyruvate. Se-Methyl-L-selenocysteine + 4-Methylthio-2-oxobutanoic acid <=> Methylselenopyruvate + L-Methionine (R09373, EC 2.6.1.-). Catalysed by kynurenine---oxoglutarate transaminase / cysteine-S-conjugate beta-lyase / glutamine---phenylpyruvate transaminase: 137793714.
  L-Selenocystathionine => Selenohomocysteine. L-Selenocystathionine + H2O <=> Selenohomocysteine + Ammonia + Pyruvate (R04941, EC 4.4.1.13). Catalysed by kynurenine---oxoglutarate transaminase / cysteine-S-conjugate beta-lyase / glutamine---phenylpyruvate transaminase: 137793714.
  Selenohomocysteine => L-Selenomethionine. Selenohomocysteine + 5-Methyltetrahydropteroyltri-L-glutamate <=> L-Selenomethionine + Tetrahydropteroyltri-L-glutamate (R09365, EC 2.1.1.13). Catalysed by 5-methyltetrahydrofolate--homocysteine methyltransferase: mtr (137789813).
  L-Selenomethionine => Methaneselenol. L-Selenomethionine + H2O <=> Methaneselenol + Ammonia + 2-Oxobutanoate (R04770, EC 4.4.1.1). Catalysed by cystathionine gamma-lyase: 137794740.
  L-Selenomethionine => Selenomethionyl-tRNA(Met). ATP + L-Selenomethionine + tRNA(Met) <=> AMP + Diphosphate + Selenomethionyl-tRNA(Met) (R04773, EC 6.1.1.10). Catalysed by methionyl-tRNA synthetase: mars2 (137795081), mars1 (137796288).
  Selenite => Hydrogen selenide. Hydrogen selenide + 3 NADP+ + 3 H2O <=> Selenite + 3 NADPH + 5 H+ (R03596, EC 1.8.1.9). Catalysed by thioredoxin reductase (NADPH): 137791505, txnrd3 (137796486), txnrd2.2 (137805278).
  L-Seryl-tRNA(Sec) => O-Phosphoseryl-tRNA(Sec). L-Seryl-tRNA(Sec) + ATP <=> O-Phosphoseryl-tRNA(Sec) + ADP (R08223, EC 2.7.1.164). Catalysed by O-phosphoseryl-tRNA(Sec) kinase: pstk (137789817).
  Methylselenic acid => Methaneselenol. 2 NADPH + 2 H+ + Methylselenic acid <=> 2 NADP+ + 2 H2O + Methaneselenol (R09372, EC 1.8.1.9). Catalysed by thioredoxin reductase (NADPH): 137791505, txnrd3, txnrd2.2.
